D-erythroascorbate biosynthesis in Cadophora malorum

Class: Cofactor biosynthesis. Proteins placed by automatic annotation (unreviewed entries).

Sub-pathway: dehydro-D-arabinono-1,4-lactone from D-arabinose
Step 2 of 2: D-arabinono-1,4-lactone oxidase (EC 1.1.3.37). Genes: ALO1 (IFR04_005003, A0A8H7WBR1)
  D-arabinono-1,4-lactone + O2 = dehydro-D-arabinono-1,4-lactone + H2O2 + H(+) [RHEA:23756]

Not placed at a step:
Other members. Genes: IFR04_008319 (A0A8H7TFG8), IFR04_001536 (A0A8H7WIK0)
